Organism: Gemella bergeri ATCC 700627. Proteins placed by automatic annotation (unreviewed entries).

Sub-pathway: D-fructose 6-phosphate from N-acetylneuraminate
Step 1 of 5: N-acetylneuraminate lyase (EC 4.1.3.3). Genes: nanA (HMPREF1983_01375, U2QJN0)
  aceneuramate = aldehydo-N-acetyl-D-mannosamine + pyruvate [RHEA:23296]
Step 3 of 5: N-acylglucosamine-6-phosphate 2-epimerase (EC 5.1.3.9). Genes: nanE (HMPREF1983_01380, U2QJN7)
  an N-acyl-D-glucosamine 6-phosphate = an N-acyl-D-mannosamine 6-phosphate [RHEA:23932]
Step 5 of 5: glucosamine-6-phosphate deaminase (EC 3.5.99.6). Genes: nagB (HMPREF1983_00835, U2S693)
  alpha-D-glucosamine 6-phosphate + H2O = beta-D-fructose 6-phosphate + NH4(+) [RHEA:12172]

Pathway: N-acetylneuraminate degradation (amino-sugar metabolism) in Gemella bergeri ATCC 700627.
